Peroxisome - Parageobacillus thermoglucosidasius C56-YS93
KEGG pathway gth04146
Organism: Parageobacillus thermoglucosidasius C56-YS93 (Prokaryotes > Bacteria > Bacilli > Parageobacillus)
Derived from the reference map by orthology, which does not show that the pathway is active here.
Class: Cellular Processes > Transport and catabolism

[Genes]
  Geoth_0947: Long-chain-fatty-acid--CoA ligase [K01897; EC 6.2.1.3]
  Geoth_3160: Long-chain-fatty-acid--CoA ligase [K01897; EC 6.2.1.3]
  Geoth_0903: isocitrate dehydrogenase, NADP-dependent [K00031; EC 1.1.1.42]
  Geoth_1784: Hydroxymethylglutaryl-CoA lyase [K01640; EC 4.1.3.4]
  Geoth_0528: Catalase [K03781; EC 1.11.1.6]
  Geoth_0624: superoxide dismutase copper/zinc binding protein [K04565; EC 1.15.1.1]
  Geoth_1219: Manganese/iron superoxide dismutase [K04564; EC 1.15.1.1]
  Geoth_1381: Manganese/iron superoxide dismutase [K04564; EC 1.15.1.1]
